A KEGG organism pathway
Organism: Paraoerskovia sediminicola (Prokaryotes > Bacteria > Actinomycetota > Paraoerskovia)
Genes are placed on KEGG's reference pathway by orthology. The organism may not use every step.

Reactions:
* Daidzin => Daidzein. Daidzin + H2O <=> Daidzein + beta-D-Glucose (R13051, EC 3.2.1.21). Catalysed by beta-glucosidase: GCM125_07580, GCM125_09040, GCM125_09080, bglX (GCM125_11790); beta-glucosidase: bglB (GCM125_21170), GCM125_22720.
* Genistin => Genistein. Genistin + H2O <=> Genistein + beta-D-Glucose (R13052, EC 3.2.1.21). Catalysed by beta-glucosidase: GCM125_07580, GCM125_09040, GCM125_09080, bglX; beta-glucosidase: bglB, GCM125_22720.
* Isoquercitrin => Quercetin. Isoquercitrin + H2O <=> Quercetin + beta-D-Glucose (R13065, EC 3.2.1.21). Catalysed by beta-glucosidase: GCM125_07580, GCM125_09040, GCM125_09080, bglX; beta-glucosidase: bglB, GCM125_22720.
* Naringenin 7-O-beta-D-glucoside => Naringenin. Naringenin 7-O-beta-D-glucoside + H2O <=> Naringenin + beta-D-Glucose (R13081, EC 3.2.1.21). Catalysed by beta-glucosidase: GCM125_07580, GCM125_09040, GCM125_09080, bglX; beta-glucosidase: bglB, GCM125_22720.

Name of this pathway: Degradation of flavonoids - Paraoerskovia sediminicola
KEGG pathway psek00946
Class: Metabolism > Biosynthesis of other secondary metabolites

Flavonoids are polyphenolic compounds with the C6-C3-C6 skeleton structure. Natural flavonoids, including their O-glycoside and C-glycoside forms, are synthesized as plant secondary metabolites and thus ubiquitously found in foods of plant origin. Because of the potential health benefits of dietary flavonoids, there has been much interest in characterizing the involvement of gut microbiome and identifying key metabolites and their interactions. For example, equol metabolized from soy products is known to have estrogenic activity.
